Organism: Qipengyuania nanhaisediminis. Proteins placed by automatic annotation (unreviewed entries).

Member: 3-hydroxyisobutyrate dehydrogenase (EC 1.1.1.31). Genes: SAMN04488060_0989 (A0A1I5LHD2)
  3-hydroxy-2-methylpropanoate + NAD(+) = 2-methyl-3-oxopropanoate + NADH + H(+) [RHEA:17681]

Pathway: L-valine degradation (amino-acid degradation) in Qipengyuania nanhaisediminis.
